Toluene degradation in Parenemella sanctibonifatiensis
Subsystem of 2016505.3 (emmamglass/ProbioticsAndWomensHealth), a genome-scale metabolic model of Parenemella sanctibonifatiensis. It holds 4 reactions and 3 genes.
The model file names no subsystems; reactions are grouped by the subsystem or pathway that their identifiers have in BiGG, VMH, KEGG or MetaCyc, so a group may be only a fragment of its pathway.
Identifiers like put:PT7_0456 are KEGG genes, often of other species, which seem to stand in for this genome's matching genes.

1. Dienelactone Hydrolase (rxn16084_c), EC 3.1.1.45
   2-Chloro-5-methyl-cis-dienelactone + H2O <-> 2-Chloro-5-methylmaleylacetate + H+  (cytosol)
   Genes: put:PT7_0456 or azc:AZC_3434

2. Dienelactone Hydrolase (rxn16082_c), EC 3.1.1.45
   3-Chloro-2-methylmaleylacetate + H+ -> 3-Chloro-2-methyldienelactone + H2O  (cytosol)
   Genes: put:PT7_0456 or azc:AZC_3434

3. 4-Methylmuconolactone lyase (decyclizing) (rxn03612_c), EC 5.5.1.1, 5.5.1.7
   4-Methylmuconolactone -> H+ + 3-Methyl-cis,cis-muconate  (cytosol)
   Genes: led:BBK82_43845

4. muconate cycloisomerase (rxn16091_c), EC 5.5.1.1
   3-Methyl-cis,cis-muconate + H+ <-> 3-Methylmuconolactone  (cytosol)
   Genes: led:BBK82_43845

Genes: put:PT7_0456, azc:AZC_3434, led:BBK82_43845